Biosynthesis of vancomycin group antibiotics - Desulfosporosinus acidiphilus
KEGG pathway dai01055
Organism: Desulfosporosinus acidiphilus (Prokaryotes > Bacteria > Clostridia > Desulfosporosinus)
The steps and any description are KEGG's general ones. This genome's genes are matched to them by orthology.
Class: Metabolism > Metabolism of terpenoids and polyketides

Reactions:
* dTDP-glucose => dTDP-4-oxo-6-deoxy-D-glucose. dTDP-glucose <=> dTDP-4-oxo-6-deoxy-D-glucose + H2O (R06513, EC 4.2.1.46). Catalysed by dTDP-glucose 4,6-dehydratase: Desaci_4286, Desaci_0627.
* (S)-4-Hydroxymandelate => 4-Hydroxyphenylglyoxylate. (S)-4-Hydroxymandelate + Oxygen <=> 4-Hydroxyphenylglyoxylate + Hydrogen peroxide (R06633, EC 1.1.3.46). Catalysed by 4-hydroxymandelate oxidase: Desaci_4587.
